Organism: Glycine max
Source: MapMan bin assignment (MapMan store resource 533)

Voltage-gated anion channel (16):
- glyma.17g235700
- LOC100170728 (peroxisomal voltage-dependent anion-selective channel protein)
- LOC100170756 (mitochondrial outer membrane protein porin of 34 kDa)
- LOC100777928 (outer plastidial membrane protein porin)
- LOC100784432 (mitochondrial outer membrane protein porin 1)
- LOC100787061 (mitochondrial outer membrane protein porin 1)
- LOC100787662 (mitochondrial outer membrane protein porin of 36 kDa)
- LOC100790270 (mitochondrial outer membrane protein porin of 36 kDa-like)
- LOC100790578 (mitochondrial outer membrane protein porin of 34 kDa-like)
- LOC100794992 (mitochondrial outer membrane protein porin 2)
- LOC100797369 (mitochondrial outer membrane protein porin of 36 kDa-like)
- LOC100802449 (outer plastidial membrane protein porin)
- LOC100803984 (mitochondrial outer membrane protein porin 1)
- LOC100805016 (mitochondrial outer membrane protein porin of 36 kDa-like)
- LOC100805522 (mitochondrial outer membrane protein porin 1)
- LOC100818855 (mitochondrial outer membrane protein porin of 34 kDa-like)

Outer membrane porin (1):
- LOC100527917 (uncharacterized LOC100527917)

Outer membrane porin (1):
LOC100527004

Outer membrane porin (2):
- LOC100785739 (uncharacterized LOC100785739)
- LOC100802815 (outer envelope pore protein 24, chloroplastic)

Outer membrane porin (1):
LOC100789625

Outer membrane porin (3):
- LOC100306439 (uncharacterized LOC100306439)
- LOC100796667 (uncharacterized LOC100796667)
- LOC100797011 (uncharacterized LOC100797011)

MapMan bin: Solute transport > porins
Identifier: 24.4
Parent bin: Solute transport
Child terms with annotated genes: Solute transport > porins > voltage-gated anion channel (VDAC) (16); Solute transport > porins > outer membrane porin (OEP21) (1); Solute transport > porins > outer membrane porin (OEP23) (1); Solute transport > porins > outer membrane porin (OEP24) (2); Solute transport > porins > outer membrane porin (OEP37) (1); Solute transport > porins > outer membrane porin (OEP40) (3)
